Organism: Mus musculus (translated from human by orthology)
Evidence: text mining, prediction, high-throughput screens or automatic expansion of pathway diagrams; not curated as such by hand

Text-mined or predicted regulation:
- Sox10 (Transcription factor SOX-10) induces transcription of [this gene product] [ExTRI; PMID 10559384]
- Transcription factors without a cited paper, each regulates transcription of [this gene product]: Egr1 [PAZAR, DoRothEA confidence D]

Target: Chrna10
Identifier: A0A1B0GRL8